Organism: Nicotiana tomentosiformis
Source: PlantRegMap

Genes with the motif in their promoter (738):
LOC104108523, LOC104117232, LOC104100361, LOC104121039, LOC104116927, LOC104116086, LOC104098109, LOC104101819, LOC104112593, LOC104110751, LOC104105676, LOC104117620, LOC104111547, LOC104117078, LOC104114062, LOC104107137, LOC104109528, LOC104111565, LOC104096482, LOC104117052, LOC104117703, LOC104104356, LOC104099839, LOC104090919, LOC104121674,
LOC104116530, LOC104119414, LOC104096510, LOC104115688, LOC104112035, LOC104107431, LOC104088633, LOC104099568, LOC104113271, LOC104095244, LOC104120175, LOC104087924, LOC104105375, LOC104108951, LOC104085870, LOC104103440, LOC104118398, LOC104090610, LOC104108024, LOC104111198, LOC104118873, LOC104107356, LOC104087602, LOC104086277, LOC104086699,
LOC104103945, LOC104099467, LOC104104320, LOC104100190, LOC104087301, LOC104118258, LOC104099013, LOC104115346, LOC104101564, LOC104104846, LOC104098788, LOC104100895, LOC104098023, LOC104114305, LOC104095421, LOC104102060, LOC104107785, LOC104118604, LOC104118906, LOC104105471, LOC104113205, LOC104095108, LOC104084626, LOC104112247, LOC104090083,
LOC104090043, LOC104117125, LOC104086146, LOC104097963, LOC104114266, LOC104086308, LOC104103826, LOC104084791, LOC104099494, LOC104091811, LOC104088759, LOC104094676, LOC104120220, LOC104117556, LOC104088710, LOC104114612, LOC104096803, LOC104105714, LOC104090727, LOC104108815, LOC104116423, LOC104118202, LOC104109265, LOC104094051, LOC104119325,
LOC104118279, LOC104101950, LOC104109102, LOC104086312, LOC104099389, LOC104089746, LOC104100438, LOC104111624, LOC104102379, LOC104093023, LOC104093834, LOC104114811, LOC104094703, LOC104108185, LOC104118865, LOC104111921, LOC104106900, LOC104085320, LOC104103281, LOC104097822, LOC104113851, LOC104093673, LOC104101514, LOC104106247, LOC104120496,
LOC104117845, LOC104095806, LOC104095940, LOC104098989, LOC104099424, LOC104097030, LOC104097462, LOC104113086, LOC104087025, LOC104121144, LOC104097620, LOC104089759, LOC104103906, LOC104111587, LOC104100472, LOC104106944, LOC104099871, LOC104095929, LOC104090914, LOC104095414, LOC104095822, LOC104098444, LOC104118739, TRNAG-UCC, LOC104097201,
LOC104084681, LOC104087825, LOC104114312, LOC104085835, LOC104085885, LOC104106223, LOC104098092, LOC104112374, LOC104116145, LOC104117984, LOC104091694, LOC104099374, LOC104113738, LOC104115068, LOC104115983, LOC104091982, LOC104111908, LOC104119518, LOC104102752, LOC104121156, LOC104088315, LOC104100073, LOC104120101, LOC104085187, LOC104097217,
LOC104104333, LOC104114814, LOC104109735, LOC104101177, LOC104110060, LOC104089468, LOC104112955, LOC104114747, LOC104113827, LOC104113739, LOC104120989, LOC104105681, LOC104109435, LOC104085311, LOC104116971, LOC104100042, LOC104091966, LOC104105840, LOC104114489, LOC104094223, LOC104119711, LOC104097327, LOC104113925, LOC104084819, LOC104088683,
LOC104086700, LOC104097961, LOC104091249, LOC104106913, LOC104101145, LOC104102889, LOC104100458, LOC104093111, LOC104113743, LOC104088102, LOC104102250, LOC104117675, LOC104106643, LOC104089921, LOC104117028, LOC104119912, LOC104108812, LOC104115638, LOC104085442, LOC104116622, LOC104111219, LOC104090691, LOC104107758, LOC104108688, LOC104117768,
LOC104108177, LOC104107309, LOC104101789, LOC104121351, LOC104105309, LOC104097564, LOC104109521, LOC104090732, LOC104096393, LOC104106560, LOC104094897, LOC104109364, LOC104120380, LOC104113153, LOC104108965, LOC104103087, LOC104107192, LOC104088505, LOC104106100, LOC104097871, LOC104092657, LOC104103215, LOC104106586, LOC104110310, rps4,
LOC104092913, LOC104088541, LOC104087331, LOC104110696, LOC104086373, LOC104101226, LOC104094164, LOC104100471, LOC104086465, LOC104088389, LOC104087600, TRNAN-GUU, LOC104097118, LOC104118990, LOC104094752, LOC104096131, LOC104105767, LOC104105559, LOC104113538, LOC104108254, LOC104099408, LOC104099477, LOC104103418, LOC104121141, LOC104116066,
LOC104084849, LOC104093909, LOC104120467, LOC104110997, LOC104101323, LOC104087241, LOC104106836, LOC104101314, LOC104102097, LOC104114620, LOC104094691, LOC104091111, LOC104115686, LOC104116023, LOC104117022, LOC104084855, LOC104099344, LOC104088545, LOC104117691, LOC104103029, LOC104093712, LOC104104722, LOC104104014, LOC104091506, LOC104089654,
LOC104109722, LOC104109737, LOC104100825, LOC104115219, LOC104095665, LOC104120993, LOC104107391, LOC104085404, LOC104103581, LOC104111253, LOC104115790, LOC104098689, LOC104093889, LOC104115914, LOC104110202, LOC104114816, LOC104111093, LOC104092196, LOC104097870, LOC104097209, LOC104091362, LOC104114215, LOC104103322, LOC104090964, LOC104106821,
LOC104098274, LOC104091347, LOC104087519, LOC104098983, LOC104120862, LOC104085574, LOC104092590, LOC104084699, LOC104110543, LOC104118798, LOC104094871, LOC104117897, LOC104120418, LOC104100196, TRNAV-AAC, LOC104120600, LOC104113154, LOC104104488, LOC104088111, LOC104114607, LOC104097014, LOC104095256, LOC104120421, LOC104091653, LOC104110521,
LOC104104494, LOC104085797, LOC104117586, LOC104103273, LOC104103296, LOC104094630, LOC104097372, LOC104094978, LOC104112397, LOC104111948, LOC104105537, LOC104111220, LOC104110091, LOC104100884, LOC104086392, LOC104091933, LOC104104159, LOC104115807, LOC104118402, LOC104093006, LOC104085243, LOC104107282, LOC104100089, LOC104108668, LOC104105623,
LOC104096849, LOC104107921, LOC104090989, LOC104104937, LOC104104453, LOC104088404, LOC104099444, LOC104087283, LOC104086515, LOC104114090, LOC104099622, LOC104118753, LOC104099569, LOC104116695, LOC104097105, LOC104109669, LOC104110176, LOC104103795, LOC104117301, LOC104120199, LOC104114803, LOC104114011, LOC104085904, LOC104087233, LOC104104740,
LOC104101112, LOC104097661, LOC104120597, LOC104087124, LOC104092699, LOC104094124, LOC104098471, LOC104102098, LOC104117741, LOC104121314, LOC104115254, LOC104089868, LOC104096507, LOC104090880, LOC104096577, LOC104114028, TRNAY-GUA, LOC104107990, LOC104086821, LOC104097018, LOC104090292, LOC104120849, LOC104089619, LOC104092394, LOC104116636,
LOC104104028, LOC104101255, LOC104089317, LOC104108382, LOC104120414, LOC104085672, LOC104116103, LOC104104802, LOC104114288, LOC104104445, LOC104115542, LOC104096337, LOC104114058, LOC104106266, LOC104097826, LOC104110489, LOC104120542, LOC104103001, LOC104092363, LOC104100625, LOC104101362, LOC104107173, LOC104091392, LOC104109562, LOC104087132,
LOC104116880, LOC104096222, LOC104090314, LOC104117464, LOC104097514, LOC104114898, LOC104092910, LOC104098817, LOC104084962, LOC104090514, LOC104093276, LOC104091490, LOC104088456, LOC104107887, LOC104117540, LOC104102168, LOC104120008, LOC104098523, LOC104114663, LOC104102328, LOC104100763, LOC104087080, LOC104120702, LOC104115830, LOC104098771,
LOC104093943, LOC104116143, LOC104109220, LOC104090525, LOC104115115, LOC104107726, LOC104107854, LOC104086744, LOC104084820, LOC104119255, LOC104106427, LOC104107936, LOC104100583, LOC104096805, LOC104098217, LOC104086212, LOC104084717, LOC104095651, LOC104121124, LOC104112781, LOC104100941, LOC104109753, LOC104118918, LOC104113172, LOC104108397,
LOC104088924, LOC104094755, LOC104104871, LOC104100200, LOC104100886, LOC104097712, LOC104096713, LOC104092608, LOC104114777, LOC104109122, LOC104104912, LOC104117399, LOC104111595, TRNAS-AGA, LOC104106329, LOC104101562, LOC104088758, LOC104119433, LOC104090496, LOC104108209, LOC104102706, LOC104113723, LOC104109467, LOC104103998, LOC104097212,
LOC104114499, LOC104100815, TRNAQ-UUG, LOC104118420, LOC104089999, LOC104099748, LOC104103694, LOC104090716, LOC104121631, LOC104085043, LOC104095251, LOC104089688, LOC104101927, LOC104113572, LOC104086596, LOC104111986, LOC104098644, LOC104113506, LOC104118698, LOC104113580, LOC104097309, LOC104108124, LOC104106314, LOC104084815, LOC104093997,
LOC104113593, LOC104107678, LOC104096426, LOC104087643, LOC104119354, LOC104102813, LOC104105078, LOC104093865, LOC104117748, LOC104099043, LOC104085581, LOC104089426, LOC104107756, LOC104090771, LOC104093309, LOC104111685, LOC104101189, LOC104120431, LOC104095778, LOC104116919, LOC104110008, LOC104105104, LOC104099842, LOC104120040, LOC104105829,
LOC104108217, LOC104102919, LOC104118405, LOC104094075, LOC104099980, LOC104097053, LOC104111962, LOC104090827, LOC104093780, LOC104099094, LOC104101398, LOC104091253, LOC104089571, LOC104090944, LOC104104091, LOC104102477, LOC104092292, LOC104108003, LOC104095934, LOC104115019, LOC104091091, LOC104113758, LOC104097619, LOC104096280, LOC104117417,
LOC104121103, LOC104117737, LOC104108218, LOC104104671, LOC104089208, LOC104115521, LOC104118100, LOC104089185, LOC104104642, LOC104093744, LOC104101258, LOC104110464, LOC104110448, LOC104104090, LOC104100365, LOC104108618, LOC104084863, LOC104119979, LOC104092825, LOC104101937, LOC104112549, LOC104120985, LOC104119505, LOC104116686, LOC104109162,
LOC104109775, LOC104104819, LOC104106151, LOC104117557, LOC104105020, LOC104099442, LOC104120425, LOC104088550, LOC104117000, LOC104120971, LOC104090630, LOC104111906, LOC104118328, LOC104100137, LOC104098911, LOC104109544, LOC104120109, LOC104104017, LOC104103153, LOC104115996, LOC104112314, LOC104101421, LOC104097343, LOC104086604, LOC104089056,
LOC104100418, LOC104087117, LOC104100942, LOC104114214, LOC104104232, LOC104104486, LOC104117210, LOC104113156, LOC104103176, LOC104110273, LOC104111925, LOC104120621, LOC104088786, LOC104097265, LOC104096499, LOC104112321, LOC104121412, LOC104120390, LOC104092190, LOC104109749, LOC104108899, LOC104120448, LOC104106550, LOC104102088, LOC104102152,
LOC104089504, LOC104087334, LOC104096252, LOC104102431, LOC104112092, LOC104112500, LOC104106653, LOC104089429, LOC104094476, LOC104089337, LOC104103690, LOC104085281, LOC104087480, LOC104095834, LOC104098947, LOC104088033, LOC104104845, LOC104103599, LOC104096524, LOC104097647, LOC104095633, LOC104105748, LOC104113839, LOC104112773, LOC104116144,
LOC104091297, LOC104101285, LOC104107548, LOC104104405, LOC104086636, LOC104106418, LOC104107984, LOC104090040, LOC104109475, LOC104108556, LOC104117079, LOC104105946, LOC104104652, LOC104086391, LOC104094792, LOC104110870, LOC104105622, LOC104115041, LOC104094588, LOC104091010, LOC104099570, LOC104102519, LOC104089117, LOC104094688, LOC104092417,
LOC104102383, LOC104109128, LOC104107681, LOC104116994, LOC104100206, LOC104097921, LOC104086195, LOC104112038, LOC104102589, LOC104085518, TRNAR-CCG, LOC104087715, LOC104085968

Regulon: LOC104089745 targets
